Vitamin B12 metabolism in Pasteurella caecimuris NM44 TS2 9
Subsystem of AGORA2 Pasteurella caecimuris NM44 TS2 9, a genome-scale metabolic model of Pasteurella caecimuris NM44 TS2 9, version 2.01. It holds 7 reactions and 2 genes.
Reactions are grouped by the subsystem they have in other AGORA2 strains.

1. Cobinamide adenyltransferase, EC 2.5.1.17
   ATP + Cobinamide + H+ <=> Adenosyl cobinamide + triphosphate(5-)  (cytoplasm)

2. Adenosyl cobinamide kinase, EC 2.7.1.156
   Adenosyl cobinamide + ATP => Adenosyl cobinamide phosphate + ADP + H+  (cytoplasm)

3. Adenosyl cobinamide phosphate guanyltransferase, EC 2.7.1.156
   Adenosyl cobinamide phosphate + GTP + H+ => Adenosine-GDP-cobinamide + Diphosphate  (cytoplasm)

4. Adenosylcobalamin 5-phosphate synthase, EC 3.1.3.73
   Adenosine-GDP-cobinamide + N1-(alpha-D-ribosyl)-5,6-dimethylbenzimidazole => Adenosylcobalamin + GMP + H+  (cytoplasm)

5. Oxygen Independent coproporphyrinogen-III oxidase, EC 1.3.99.22
   2 S-Adenosyl-L-methionine + Coproporphyrinogen III => 2 CO2 + 2 5-Deoxyadenosine + 2 L-methionine + Protoporphyrinogen IX  (cytoplasm)
   Genes: Pasteurella_caecimuris_NM44_TS2_9__.RAST.CDS.273

6. protoporphyrinogen oxidase (anaerobic), EC 1.3.3.4
   3 Fumarate + Protoporphyrinogen IX => Protoporphyrin + 3 Succinate  (cytoplasm)
   Genes: Pasteurella_caecimuris_NM44_TS2_9__.RAST.CDS.564

7. alpha-ribazole 5-phosphate phosphatase, EC 3.1.3.-
   N1-(5-Phospho-alpha-D-ribosyl)-5,6-dimethylbenzimidazole + H2O => phosphate + N1-(alpha-D-ribosyl)-5,6-dimethylbenzimidazole  (cytoplasm)